A KEGG organism pathway
Organism: Polynucleobacter arcticus (Prokaryotes > Bacteria > Betaproteobacteria > Polynucleobacter)
The steps and any description are KEGG's general ones. This genome's genes are matched to them by orthology.

[Reactions]
- D-Glucose 1-phosphate => UDP-glucose. UTP + D-Glucose 1-phosphate <=> Diphosphate + UDP-glucose (R00289, EC 2.7.7.9). Catalysed by UTP--glucose-1-phosphate uridylyltransferase: galU (DN92_08900).
- D-Glucose 1-phosphate <=> D-Glucose 6-phosphate (R08639, EC 5.4.2.2). Catalysed by phosphomannomutase / phosphoglucomutase: DN92_04290.
- D-Glucose 1-phosphate => CDP-glucose. CTP + D-Glucose 1-phosphate <=> Diphosphate + CDP-glucose (R00956, EC 2.7.7.33). Catalysed by glucose-1-phosphate cytidylyltransferase: rfbF (DN92_01630).
- D-Glucose 6-phosphate <=> D-Fructose 6-phosphate (R00771, EC 5.3.1.9). Catalysed by glucose-6-phosphate isomerase: DN92_04305.

This pathway is Starch and sucrose metabolism - Polynucleobacter arcticus.
KEGG pathway pard00500
Class: Metabolism > Carbohydrate metabolism
